Organism: Zea mays

Ligands in cell-cell communication lists:
A0A3L6DUG9: listed by PlantPhoneDB; from orthologs
A0A3L6DUY6: listed by PlantPhoneDB; from orthologs
A0A3L6E412: listed by PlantPhoneDB; from orthologs
A0A3L6E4E9: listed by PlantPhoneDB; from orthologs
A0A3L6FP20: listed by PlantPhoneDB; from orthologs
B4FV48: listed by PlantPhoneDB; from orthologs
B6SSX2: listed by PlantPhoneDB; from orthologs
B6T883: listed by PlantPhoneDB; from orthologs
LOC103632225: listed by PlantPhoneDB; from orthologs
LOC103632226: listed by PlantPhoneDB; from orthologs
LOC103632227: listed by PlantPhoneDB; from orthologs
cc4: listed by PlantPhoneDB; from orthologs

Receptor: LOC103632803